Coenzyme metabolism > tetrapyrrol biosynthesis > siroheme biosynthesis > sirohydrochlorin ferrochelatase
Medicago truncatula, MapMan bin assignment (PLAZA 5.0)

Identifier: 7.12.3.2
Parent bin: Coenzyme metabolism > tetrapyrrol biosynthesis > siroheme biosynthesis

Genes assigned to this bin (2):
- Medtr6g005410
- Medtr6g005390
